A KEGG organism pathway
Organism: Thalassiosira pseudonana (Eukaryotes > Protists > Stramenopiles > Diatoms)
Projected from a reference pathway through KEGG orthologs, so not all of it need apply to this organism.

Reaction sequence 1 (genes listed for only part of it):
1) D-Glucose 1-phosphate => UDP-glucose. Reaction R00289. No gene is listed for this step.
2) UDP-glucose => UDP-6-sulfoquinovose. UDP-glucose + Sulfite <=> UDP-6-sulfoquinovose + H2O (R05775, EC 3.13.1.1). Catalysed by UDP-sulfoquinovose synthase: SQDB1 (THAPSDRAFT_269393).
3) UDP-6-sulfoquinovose + 1,2-Diacyl-sn-glycerol => Sulfoquinovosyldiacylglycerol. UDP-6-sulfoquinovose + 1,2-Diacyl-sn-glycerol <=> Sulfoquinovosyldiacylglycerol + UDP (R06867). Catalysed by sulfoquinovosyltransferase: THAPSDRAFT_38775.

Further reactions:
(2R)-3-Sulfolactate <=> 3-Sulfopyruvate. (2R)-3-Sulfolactate + NAD+ <=> 3-Sulfopyruvate + NADH + H+ (R07136, EC 1.1.1.37). Catalysed by malate dehydrogenase: THAPS_41425; malate dehydrogenase: MDH1 (THAPSDRAFT_20726).

This pathway is Sulfoquinovose metabolism - Thalassiosira pseudonana.
KEGG pathway tps00566
